Target: Fgf23
Organism: Mus musculus (translated from human by orthology)
Evidence: text mining, prediction, high-throughput screens or automatic expansion of pathway diagrams; not curated as such by hand
Identifier: Q9EPC2
Protein name: Fibroblast growth factor 23

Text-mined or predicted regulation:
1. Vdr (Vitamin D3 receptor) induces transcription of Fgf23 [ExTRI, GEREDB; PMID 17099775, 20227497, 20798257, 22393163, 23263654]
2. Irf6 (Interferon regulatory factor 6) induces transcription of Fgf23 [ExTRI; PMID 22393163]
3. Pou1f1 (Pituitary-specific positive transcription factor 1) induces transcription of Fgf23 [ExTRI; PMID 22393163]
4. Transcription factors without a cited paper, each regulates transcription of Fgf23: Ctcf, Hnf4a, Tfap2c [PAZAR, DoRothEA confidence D]